Organism: Pseudooceanicola albus. Proteins placed by automatic annotation (unreviewed entries).

Member: phosphatidylglycerol--prolipoprotein diacylglyceryl transferase (EC 2.5.1.145). Genes: lgt (GR170_20185, A0A6L7G7V9)
  L-cysteinyl-[prolipoprotein] + a 1,2-diacyl-sn-glycero-3-phospho-(1'-sn-glycerol) = an S-1,2-diacyl-sn-glyceryl-L-cysteinyl-[prolipoprotein] + sn-glycerol 1-phosphate + H(+) [RHEA:56712]

Pathway: lipoprotein biosynthesis (diacylglyceryl transfer) (protein modification) in Pseudooceanicola albus.
